Organism: Brachypodium distachyon
Source: MapMan bin assignment (PLAZA 5.0)

Assembly factor (1):
LOC100822978

Cleavage factor (1):
LOC100837304

Processing endonuclease (1):
- LOC100834504 (RNA-binding protein NOB1)

MapMan bin: Protein biosynthesis > ribosome biogenesis > rRNA biosynthesis > ITS1 rRNA removal
Identifier: 17.1.1.8
Parent bin: Protein biosynthesis > ribosome biogenesis > rRNA biosynthesis
Child terms with annotated genes: Protein biosynthesis > ribosome biogenesis > rRNA biosynthesis > ITS1 rRNA removal > assembly factor (BRX1) (1); Protein biosynthesis > ribosome biogenesis > rRNA biosynthesis > ITS1 rRNA removal > pre-rRNA cleavage factor (SLX9) (1); Protein biosynthesis > ribosome biogenesis > rRNA biosynthesis > ITS1 rRNA removal > pre-rRNA processing endonuclease (NOB1) (1)
